tRNA modification in Bernardetia litoralis DSM 6794

Genome GCF_000265505.1 (Bacteroidota); 35 of 67 orthologous groups present.

- DusA, tRNA-dihydrouridine synthase (COG0042; EC 1.3.1.91): FLELI_RS17235 (WP_014799255.1, 334 aa)
- MiaA, tRNA A37 N6-isopentenylltransferase MiaA (COG0324; EC 2.5.1.75): FLELI_RS02475 (WP_014796447.1, 326 aa)
- MiaB, tRNA A37 methylthiotransferase MiaB (COG0621; EC 2.8.4.3): FLELI_RS05190 (WP_014796962.1, 439 aa), FLELI_RS07295 (WP_014797374.1, 441 aa), FLELI_RS13955 (WP_014798635.1, 495 aa)
- MiaE, tRNA isopentenyl-2-thiomethyl-A37 hydroxylase MiaE (COG4445): FLELI_RS13205 (WP_014798487.1, 193 aa)
- TsaB, tRNA A37 threonylcarbamoyladenosine modification protein TsaB (COG1214): FLELI_RS02690 (WP_014796483.1, 244 aa)
- TsaC, tRNA A37 threonylcarbamoyladenosine synthetase subunit TsaC/SUA5/YrdC (COG0009; EC 2.7.7.87): FLELI_RS05050 (WP_014796942.1, 331 aa), FLELI_RS11840 (WP_014798218.1, 222 aa)
- TsaD, tRNA A37 threonylcarbamoyltransferase TsaD (COG0533; EC 2.3.1.234): FLELI_RS07730 (WP_014797458.1, 333 aa)
- TsaE, tRNA A37 threonylcarbamoyladenosine biosynthesis protein TsaE (COG0802): FLELI_RS11205 (WP_014798106.1, 156 aa)
- TrmB, tRNA G46 N7-methylase TrmB (COG0220; EC 2.1.1.33): FLELI_RS06370 (WP_014797195.1, 218 aa)
- TrmD, tRNA G37 N-methylase TrmD (COG0336; EC 2.1.1.228): FLELI_RS09405 (WP_014797760.1, 228 aa)
- MnmA, tRNA U34 2-thiouridine synthase MnmA/TrmU, contains the PP-loop ATPase domain (COG0482; EC 2.8.1.13): FLELI_RS05010 (WP_052311231.1, 400 aa)
- MnmC, tRNA U34 5-methylaminomethyl-2-thiouridine-forming methyltransferase MnmC (COG4121; EC 2.1.1.61): FLELI_RS19440 (WP_014799685.1, 248 aa)
- MnmE, tRNA U34 5-carboxymethylaminomethyl modifying GTPase MnmE/TrmE (COG0486): FLELI_RS02635 (WP_014796472.1, 474 aa)
- MnmG, tRNA U34 5-carboxymethylaminomethyl modifying enzyme MnmG/GidA (COG0445): FLELI_RS15665 (WP_041264089.1, 625 aa)
- PcnB, tRNA nucleotidyltransferase/poly(A) polymerase (COG0617; EC 2.7.7.72): FLELI_RS18415 (WP_014799486.1, 493 aa)
- QueA, S-adenosylmethionine:tRNA-ribosyltransferase-isomerase (queuine synthetase) (COG0809; EC 2.4.99.17): FLELI_RS05510 (WP_014797027.1, 419 aa), FLELI_RS19320 (WP_052311312.1, 359 aa)
- QueD, 6-pyruvoyl-tetrahydropterin synthase (COG0720; EC 4.1.2.50): FLELI_RS14060 (WP_014798654.1, 135 aa), FLELI_RS19850 (WP_014799763.1, 141 aa)
- QueE, 7-carboxy-7-deazaguanine synthase NrdG/QueE (COG0602; EC:4.3.99.3): FLELI_RS05820 (WP_041264398.1, 193 aa)
- QueG, Epoxyqueuosine reductase QueG (queuosine biosynthesis) (COG1600; EC 1.17.99.6): FLELI_RS04805 (WP_014796896.1, 315 aa)
- SpoU, tRNA G18 (ribose-2'-O)-methylase SpoU (COG0566; EC 2.1.1.34): FLELI_RS00040 (WP_014795989.1, 274 aa), FLELI_RS04975 (WP_014796928.1, 253 aa), FLELI_RS17635 (WP_014799334.1, 178 aa)
- TadA, tRNA(Arg) A34 adenosine deaminase TadA (COG0590; EC 3.5.4.33): FLELI_RS16385 (WP_014799093.1, 152 aa)
- RluF, tRNA(Tyr)-35 pseudouridylate synthase RluF (COG1187): FLELI_RS03250 (WP_014796593.1, 197 aa), FLELI_RS10625 (WP_014797994.1, 371 aa)
- Tgt, Queuine/archaeosine tRNA-ribosyltransferase (COG0343; EC 2.4.2.29): FLELI_RS14980 (WP_014798825.1, 376 aa)
- TilS, tRNA(Ile)-lysidine synthase TilS/MesJ or tRNA-C32 2-thiocytidine synthase TtcA (COG0037; EC 6.3.4.19;EC 2.8.1.-): FLELI_RS00035 (WP_014795988.1, 468 aa)
- Trm4, tRNA-C34 or C48 C5-methylase Trm4/Trm9 (COG0144; EC:2.1.1.229;EC 2.1.1.-): FLELI_RS05745 (WP_014797074.1, 424 aa)
- TrmA, tRNA/tmRNA/rRNA uracil-C5-methylase, TrmA/RlmC/RlmD family (COG2265; EC 2.1.1.35;EC 2.1.1.189;EC 2.1.1.190): FLELI_RS14020 (WP_014798647.1, 472 aa), FLELI_RS19055 (WP_076774505.1, 440 aa)
- Dcm, tRNA-C38 C5-methylase DNMT2/TRDMT1 (COG0270; EC 2.1.1.204): FLELI_RS05255 (WP_014796976.1, 343 aa), FLELI_RS07530 (WP_014797420.1, 441 aa), FLELI_RS08905 (WP_014797670.1, 409 aa), FLELI_RS10825 (WP_014798035.1, 441 aa), FLELI_RS10910 (WP_014798050.1, 321 aa), FLELI_RS11420 (WP_014798147.1, 332 aa), FLELI_RS20615 (WP_014798051.1, 328 aa)
- CmoB, tRNA-U34 carboxymethyltransferase CmoB (COG0500; EC 2.5.1.-): FLELI_RS04560 (WP_014796853.1, 211 aa), FLELI_RS06350 (WP_245532632.1, 239 aa)
- CmoM, tRNA-U34 5-carboxymethoxyuridine methylase CmoM (COG2227; EC:2.1.1.-): FLELI_RS00610 (WP_014796092.1, 293 aa), FLELI_RS02220 (WP_014796395.1, 213 aa), FLELI_RS04665 (WP_041264337.1, 205 aa), FLELI_RS05910 (WP_014797107.1, 256 aa), FLELI_RS06060 (WP_014797136.1, 243 aa), FLELI_RS12500 (WP_014798351.1, 263 aa), FLELI_RS15660 (WP_014798949.1, 278 aa)
- TapT, tRNA-U47 aminocarboxypropyltransferase TapT (COG1187; EC:2.5.1.25): FLELI_RS03250 (WP_014796593.1, 197 aa), FLELI_RS10625 (WP_014797994.1, 371 aa)
- TrmN6, tRNA1(Val) A37 N6-methylase TrmN6 (COG4123; EC 2.1.1.223): FLELI_RS17250 (WP_081485545.1, 271 aa), FLELI_RS18645 (WP_014799530.1, 1098 aa)
- TrmR, tRNA 5-hydroxyU34 O-methylase TrmR/YrrM (COG4122; EC 2.1.1.-): FLELI_RS02265 (WP_014796404.1, 223 aa), FLELI_RS09770 (WP_014797827.1, 263 aa)
- Trm14, tRNA-G6 N2-methylase Trm14 (COG0116; EC 2.1.1.256): FLELI_RS15600 (WP_014798938.1, 365 aa), FLELI_RS17715 (WP_014799348.1, 417 aa)
- TruA, tRNA-U38,U39,U40 pseudouridine synthase TruA (COG0101; EC 5.4.99.12): FLELI_RS05195 (WP_014796963.1, 252 aa)
- TruB, tRNA-U55 pseudouridine synthase TruB (COG0130; EC 5.4.99.25): FLELI_RS05765 (WP_014797078.1, 240 aa)
Not found in this genome: TcdA (COG1179), Bud32 (COG3642), Pcc1 (COG2892), Trm11 (COG1041), QueC (COG0603), QueFC (COG0780), CCA1 (COG1746), Cgi121 (COG1617), Gcd14 (COG2519), Pus10 (COG1258), SEN2 (COG1676), SelU (COG2603), Tan1 (COG1818), Thg1 (COG4021), TiaS (COG1571), TmcA (COG1444), TmcAL (COG1323), Trl1 (COG5324), Trm5 (COG2520), Trm7 (COG0293), TrmFO (COG1206), TrmJ (COG0565), TrmK (COG2384), TrmL (COG0219), TrmO (COG1720), TrmY (COG1901), Trm1 (COG1867), Trm10 (COG2419), TruD (COG0585), Tyw1 (COG0731), Tyw3 (COG1590),  (COG2117)
